EMBL GEMs Phaeobacter porticola P97, a genome-scale metabolic model of Phaeobacter porticola P97: subsystems with one or two reactions
The model file names no subsystems; reactions are grouped by the subsystem or pathway that their identifiers have in BiGG, VMH, KEGG or MetaCyc, so a group may be only a fragment of its pathway.

Benzoate degradation
- CoA + 3-Oxoadipyl-CoA -> Acetyl-CoA + Succinyl-CoA in the cytosol. 3-oxoadipyl-CoA thiolase (EC 2.3.1.174), encoded by WP_072505674.1 or WP_072505734.1.

Urea cycle and metabolism of amino groups
- 4-Aminobutanal + H2O + NADP+ -> 4-Aminobutanoate + 2 H+ + NADPH in the cytosol. 4-Aminobutyraldehyde:NAD+ oxidoreductase (EC 1.2.1.3), encoded by WP_072505864.1.

Carbohydrate Metabolism
- (S)-2-Acetolactate + H+ -> CO2 + R Acetoin in the cytosol. Acetolactate decarboxylase (EC 4.1.1.5), no gene assigned.

Nucleotide Metabolism
- AMP + Inorganic triphosphate <-> ADP + Diphosphate in the cytosol. Adenylate kinase (Inorganic triphosphate) (EC 2.7.4.3), encoded by WP_072503657.1 or WP_072506338.1.
- ATP + Ammonium + UTP -> ADP + CTP + 2 H+ + Phosphate in the cytosol. CTP synthase  NH3 (EC 6.3.4.2), encoded by WP_072505106.1.

Coenzymes and prosthetic groups
- 5-amino-1-(5-phospho-D-ribosyl)imidazole + H2O -> 4-Amino-5-hydroxymethyl-2-methylpyrimidine + Glycolaldehyde + 0.5 O2 + Phosphate in the cytosol. 4 amino 5 hydroxymethyl 2 methylpyrimidine synthetase, encoded by WP_072504033.1.

Purine metabolism (De novo)
- 5-amino-1-(5-phospho-D-ribosyl)imidazole + ATP + CO2 + H2O -> 5-amino-1-(5-phospho-D-ribosyl)imidazole-4-carboxylate + ADP + 2 H+ + Phosphate in the cytosol. Phosphoribosylaminoimidazole carboxylase  ATP dependent, encoded by WP_072505184.1 and WP_072505185.1.

IMP Biosynthesis
- 5-amino-1-(5-phospho-D-ribosyl)imidazole + CO2 <-> 5-amino-1-(5-phospho-D-ribosyl)imidazole-4-carboxylate + H+ in the cytosol. Phosphoribosylaminoimidazole carboxylase (EC 4.1.1.21), encoded by WP_072505184.1 and WP_072505185.1.

Stickland Reaction
- 2-Oxoglutarate + D-Alanine <-> D-Glutamate + Pyruvate in the cytosol. D-alanine transaminase (EC 2.6.1.21), encoded by WP_072503700.1.

Glycerolipid metabolism
- D-Glyceraldehyde + H+ + NADPH -> Glycerol + NADP+ in the cytosol. Alcohol dehydrogenase  glycerol  NADP (EC 1.1.1.72), encoded by WP_072503878.1 or WP_072506280.1.
- D-Glyceraldehyde + H2O + NAD+ -> (R)-Glycerate + 2 H+ + NADH in the cytosol. D-Glyceraldehyde dehydrogenase (EC 1.2.1.3), encoded by WP_072505864.1.

Redox Metabolism
- Formaldehyde + H2O + NAD+ -> Formate + 2 H+ + NADH in the cytosol. Aldehyde dehydrogenase  formaldehyde  NAD (EC 1.2.1.46), encoded by WP_072505634.1 or WP_072505864.1.

Urea cycle/amino group metabolism
- L-Arginine + H2O -> Ornithine + Urea in the cytosol. Arginase (EC 3.5.3.1), encoded by WP_072506368.1.

Glycine, serine and threonine metabolism
- Betaine aldehyde + H2O + NAD+ -> Glycine betaine + 2 H+ + NADH in the cytosol. Betaine-aldehyde dehydrogenase (EC 1.2.1.8), encoded by WP_072504809.1 or WP_072505019.1.
- Glycine + H+ + Lipoylprotein -> CO2 + S Aminomethyldihydrolipoylprotein in the cytosol. Glycine-cleavage complex (EC 1.4.4.2), no gene assigned.

Alternate Carbon and Nitrogen source, Amines and Polyamines Metabolism
- Betaine aldehyde + H2O + NADP+ -> Glycine betaine + 2 H+ + NADPH in the cytosol. Betaine-aldehyde dehydrogenase (EC 1.2.1.8), encoded by WP_072504809.1 or WP_072505019.1.
- H2O + Choline sulfate -> Choline + H+ + Sulfate in the cytosol. CHOLINE-SULFATASE-RXN (EC 3.1.6.6), encoded by WP_072505020.1.

Aromatic Compounds Degradation, Toluene Pathway
- O2 + Catechol -> 2-Hydroxymuconate semialdehyde in the cytosol. Catechol 2 3 dioxygenase (EC 1.13.11.2), encoded by WP_072506821.1.
- H2O + 2-Hydroxymuconate semialdehyde -> Formate + 2 H+ + 2-Oxopent-4-enoate in the cytosol. 2 hydroxymuconic semi aldehyde (EC 3.7.1.9), encoded by WP_072504275.1.

Glycerolipid Synthesis
- H2O + CDP-Diacylglycerol Hp specific -> CMP + 2 H+ + Phosphatidic acid Hp specific in the cytosol. CDAPPA HP (EC 3.6.1.26), no gene assigned.
- CTP + H+ + Phosphatidic acid Hp specific <-> Diphosphate + CDP-Diacylglycerol Hp specific in the cytosol. DASYN HP (EC 2.7.7.41), encoded by WP_072504468.1.

Other function
- Choline + FAD -> Betaine aldehyde + FADH2 in the cytosol. Choline dehydrogenase  FAD dependent (EC 1.1.99.1), encoded by WP_072505448.1.

Secondary transporters
- 2-Dehydro-3-deoxy-D-gluconate [extracellular space] + H+ [extracellular space] <-> 2-Dehydro-3-deoxy-D-gluconate [cytosol] + H+ [cytosol]. 2-dehydro-3-deoxy-D-gluconate transport via proton symport, reversible, no gene assigned.

Phenylacetyl-CoA pathway
- CoA + 2 H2O + 1,2-Dihydroxy-1,2-dihydrophenylacetyl-CoA -> (3S)-3-Hydroxyadipyl-CoA + Acetyl-CoA + H+ + H2 in the cytosol. 1,2-Dihydroxy-1,2-dihydrophenylacetyl-CoA Hydratase/Isomerase/Ketothiolase complex, encoded by WP_072505411.1 and WP_072505412.1 and WP_072505674.1.

Fructose and mannose metabolism
- D-Fructose 1-phosphate <-> Dihydroxyacetone phosphate + D-Glyceraldehyde in the cytosol. D Fructose 1 phosphate D glyceraldehyde 3 phosphate lyase (EC 4.1.2.13), encoded by WP_072505279.1.
- GTP + H+ + D-Mannose 1-phosphate -> GDP-D-mannose + Diphosphate in the cytosol. Mannose 1 phosphate guanylyltransferase (EC 2.7.7.13), encoded by WP_072506545.1.

Methane metabolism
- Formate + NAD+ -> CO2 + NADH in the cytosol. Formate dehydrogenase (EC 1.2.1.2), encoded by (WP_072504995.1 and WP_096740480.1) or (WP_072505232.1 and WP_096740480.1).

Wood Ljungadhl Pathway
- CO2 + H+ + Ferredoxin (reduced form 4:2) -> Formate + Ferredoxin (oxidized form 4:2) in the cytosol. Formate Dehydrogenase(Ferredoxin dependent), encoded by WP_072505232.1.

Energy Metabolism
- 2 Fe3+ [extracellular space] + Ubiquinol [cytosol] -> 2 Fe2+ [extracellular space] + 2 H+ [extracellular space] + Ubiquinone [cytosol]. Quinon:iron(III) oxidoreductase, no gene assigned.
- 3 H+ [cytosol] + NADH [cytosol] + Ubiquinone [cytosol] -> NAD+ [cytosol] + 2 H+ [extracellular space] + Ubiquinol [cytosol]. NADH dehydrogenase, encoded by WP_072505233.1.

Membrane bioenergetics
- FMN + H+ + NADPH -> NADP+ + Flavin mononucleotide reduced in the cytosol. FMN reductase  NADPH dependent, no gene assigned.

Photosynthesis
- H+ + NADP+ + 2 Reduced ferredoxin <-> NADPH + 2 Oxidized ferredoxin in the cytosol. Ferredoxin---NADP+ reductase (EC 1.18.1.2), no gene assigned.

One carbon pool by folate
- 5,6,7,8-Tetrahydrofolate + S Aminomethyldihydrolipoylprotein -> 5,10-Methylenetetrahydrofolate + Ammonium + Dihydrolipolprotein in the cytosol. Glycine cleavage complex (EC 2.1.2.10), encoded by WP_072505888.1 or (WP_014876560.1 and WP_072504978.1).

Glyoxylate Metabolism
- Glyoxylate + H+ + NADH -> Glycolate + NAD+ in the cytosol. Glycolate dehydrogenase (NAD) (EC 1.1.1.79), encoded by WP_072505169.1 or WP_072505283.1 or WP_072505390.1.
- Glyoxylate + H+ + NADPH -> Glycolate + NADP+ in the cytosol. Glycolate dehydrogenase (NADP) (EC 1.1.1.79), encoded by WP_072505169.1 or WP_072505390.1.

Calvin cycle/Pentose phosphate pathway
- (R)-S-Lactoylglutathione <-> Reduced glutathione + Methylglyoxal in the cytosol. Glyoxalase I; Ni-dependent (EC 4.4.1.5), encoded by WP_014875114.1.

Purine metabolism
- Guanosine + H2O -> Guanine + D-Ribose in the cytosol. Gnnuc (EC 3.2.2.8), encoded by WP_072504249.1.

Putative Transporters
- 3-hydroxycinnamic acid [extracellular space] + H+ [extracellular space] <-> 3-hydroxycinnamic acid [cytosol] + H+ [cytosol]. 3-hydroxycinnamic acid transport via proton symport, reversible, no gene assigned.
- 3-(3-hydroxy-phenyl)propionate [extracellular space] + H+ [extracellular space] <-> 3-(3-hydroxy-phenyl)propionate [cytosol] + H+ [cytosol]. 3-(3-hydroxyphenyl)propionate transport via proton symport, reversible, no gene assigned.

Terpenoid backbone biosynthesis
- Hydroxymethylglutaryl CoA -> Acetoacetate + Acetyl-CoA in the cytosol. Hydroxymethylglutaryl-CoA lyase (EC 4.1.3.4), encoded by WP_072504140.1.

Fatty acid elongation
- Acetyl-CoA + 20 H+ + 7 Malonyl-CoA + 14 NADPH -> 7 CO2 + 8 CoA + 6 H2O + Hexadecanoate (n-C16:0) + 14 NADP+ in the cytosol. B-ketoacyl synthetase (palmitate, n-C16:0) (EC 2.3.1.85), encoded by WP_072504227.1 and WP_072504622.1.

Channel-type facilitator
- Potassium [cytosol] + H+ [extracellular space] -> H+ [cytosol] + Potassium [extracellular space]. Potassium transport out via proton antiport, encoded by WP_072504307.1 or WP_072504308.1 or WP_072504310.1 or WP_072504311.1 or WP_072504312.1.

Starch and sucrose metabolism
- H2O + Maltose -> 2 D-Glucose in the cytosol. Alpha glucosidase (EC 3.2.1.20), encoded by WP_072505329.1.

Inositol phosphate metabolism
- D-Glucose 6-phosphate -> 1D-myo-Inositol 1-phosphate in the cytosol. Myo Inositol 1 phosphate synthase (EC 5.5.1.4), encoded by WP_072504320.1 or WP_072506502.1.

1 2 Propanediol Catabolism
- CoA + NAD+ + Propanal <-> H+ + NADH + Propanoyl-CoA in the cytosol. Methylmalonate-semialdehyde dehydrogenase (propanol) (EC 1.2.1.87), encoded by WP_072504724.1.

Inositol Metabolism
- CoA + Malonate semialdehyde + NAD+ -> Acetyl-CoA + CO2 + NADH in the cytosol. Methylmalonate-semialdehyde dehydrogenase (malonic semialdehyde) (EC 1.2.1.27), encoded by WP_072504724.1.

Other
- H+ + Ammonia <-> Ammonium in the cytosol. Ammomnium proton dissociation, spontaneous (no gene).

Biomass and maintenance functions
- ATP + H2O -> ADP + H+ + Phosphate in the cytosol. Nucleoside-triphosphatase (ATP) (EC 3.6.4.9), encoded by WP_072504189.1 or WP_072505516.1 or WP_072506147.1.
- ATP + H2O -> ADP + H+ + Phosphate in the cytosol. ATP maintenance requirement (EC 3.6.1.15, 3.6.1.3, 3.6.1.5), spontaneous (no gene).

Glutathione metabolism
- ATP + 2 H2O + 5-Oxoproline -> ADP + L-Glutamate + H+ + Phosphate in the cytosol. 5-Oxoproline amidohydrolase (ATP-hydrolysing) (ir) (EC 3.5.2.9), no gene assigned.

ORN transport
- ATP [cytosol] + H2O [cytosol] + Ornithine [extracellular space] -> ADP [cytosol] + H+ [cytosol] + Ornithine [cytosol] + Phosphate [cytosol]. Ornithine transport via ABC system (EC 3.6.3.21), encoded by WP_072504254.1 and WP_072506713.1 and WP_072506738.1 and WP_083570451.1.

Gluconeogenesis
- H+ + Pyruvate + Lipoamide -> CO2 + S-Acetyldihydrolipoamide in the cytosol. Pyruvate dehydrogenase (lipoamide) (EC 1.2.4.1), encoded by WP_072504742.1.
- CoA + S-Acetyldihydrolipoamide <-> Acetyl-CoA + Dihydrolipoamide in the cytosol. Pyruvate dehydrogenase (dihydrolipoamide) reversible (EC 2.3.1.12), no gene assigned.

Phenylalanine metabolism
- H2 + O2 + Phenylacetyl-CoA -> 1,2-Dihydroxy-1,2-dihydrophenylacetyl-CoA in the cytosol. Phenylacetyl-CoA oxygenase/reductase, encoded by WP_072505675.1 and WP_072505676.1 and WP_072505677.1 and WP_072505678.1 and WP_072505679.1.

Respiration
- ATP + Diphosphate -> ADP + Inorganic triphosphate in the cytosol. Polyphosphate kinase, encoded by WP_072504497.1.
- ATP + Phosphate -> ADP + Diphosphate in the cytosol. Polyphosphate kinase, encoded by WP_072504497.1.

Vitamin B6 metabolism
- O2 + Pyridoxine -> Hydrogen peroxide + Pyridoxal in the cytosol. Pyridoxine oxidase (EC 1.4.3.5), encoded by WP_072504686.1.

Pyridoxine Metabolism
- 2 Hydrogen peroxide + Pyridoxamine -> 2 H2O + Ammonium + 0.5 O2 + Pyridoxal in the cytosol. Pyridoxal oxidase (EC 1.4.3.5), encoded by WP_072504686.1.

Alanine, aspartate and glutamate metabolism
- Pyruvate + L-Serine <-> L-Alanine + Hydroxypyruvate in the cytosol. Serine-pyruvate aminotransferase (EC 2.6.1.51), encoded by WP_072505113.1.

Oxidoreduction of electron transfer metabolites
- H+ + NADPH + Succinyl-CoA <-> CoA + NADP+ + Succinic semialdehyde in the cytosol. Succinyl-coA reductase (NADPH) (EC 1.2.1.76), encoded by WP_072506850.1.

SUCC transport
- ATP [cytosol] + H2O [cytosol] + Succinate [extracellular space] -> ADP [cytosol] + H+ [cytosol] + Phosphate [cytosol] + Succinate [cytosol]. Succinate transport via ABC system, encoded by WP_072504380.1.

Cofactor and Prosthetic Group Metabolism
- Hydrogen peroxide + Reduced thioredoxin -> 2 H2O + Oxidized thioredoxin in the cytosol. Hydrogen peroxide reductase (thioredoxin) (EC 1.11.1.16), encoded by (WP_072504747.1 and WP_072505368.1) or (WP_072504747.1 and WP_072505900.1) or (WP_072504747.1 and WP_072506060.1).

Tryptophan metabolism
- 2-Oxoglutarate + L-Tryptophan <-> L-Glutamate + Indolepyruvate in the cytosol. Tryptophan transaminase (EC 2.6.1.27), encoded by WP_072503375.1 or WP_072503784.1 or WP_072503833.1 or WP_072504493.1 or WP_072504690.1 or WP_072506728.1.

UREA CYCLE
- 2 H+ + H2O + Urea -> CO2 + 2 Ammonium in the cytosol. Urease (EC 3.5.1.5), encoded by WP_072505943.1 and WP_072505944.1 and WP_072505945.1.

Transport, ABC system
- ATP [cytosol] + H2O [cytosol] + Urea [periplasm] -> ADP [cytosol] + H+ [cytosol] + Phosphate [cytosol] + Urea [cytosol]. Urea transport via ABC system (periplasm), encoded by WP_014874700.1 and WP_072505937.1 and WP_072505938.1 and WP_072505939.1 and WP_072505941.1.